Organism: Saccharum spontaneum
Source: MapMan bin assignment (PLAZA 5.0)

Genes assigned to this bin (6):
Sspon.01G0036300-1P, Sspon.01G0036300-1T, Sspon.01G0037400-1B, Sspon.01G0036300-1B, Sspon.01G0036300-3D, Sspon.01G0036300-2C

MapMan bin: Vesicle trafficking > Golgi-ER retrograde trafficking > vesicle tethering > COG tethering complex > component COG6
Identifier: 22.2.3.1.6
Parent bin: Vesicle trafficking > Golgi-ER retrograde trafficking > vesicle tethering > COG tethering complex
